One subsystem of Minicystis-rosea (paromita98/RECONSTRUCTION-OF-GENOME-SCALE-METABOLIC-MODEL), a genome-scale metabolic model of Minicystis rosea: 33 reactions and 2 genes.

reaction | equation | compartment | EC | gene rule | PMID
Butanoate:CoA ligase (AMP-forming) | ATP + CoA + Butyrate → H+ + AMP + PPi + Butyryl-CoA | cytosol | 6.2.1.3 | NZ_CP016211_1_3178765_3177107 or NZ_CP016211_1_8035428_8036978 | -
Palmitate:CoA ligase (AMP-forming) | ATP + CoA + Palmitate → H+ + AMP + PPi + Palmitoyl-CoA | cytosol | 6.2.1.3 | NZ_CP016211_1_3178765_3177107 or NZ_CP016211_1_8035428_8036978 | -
FACOAL140(ISO) | ATP + CoA + fa1 → AMP + PPi + fa1coa | cytosol | 6.2.1.3 | NZ_CP016211_1_3178765_3177107 or NZ_CP016211_1_8035428_8036978 | -
FACOAL150(anteiso) | ATP + CoA + fa4 → AMP + PPi + fa4coa | cytosol | 6.2.1.3 | NZ_CP016211_1_3178765_3177107 or NZ_CP016211_1_8035428_8036978 | -
FACOAL150(ISO) | ATP + CoA + fa3 → AMP + PPi + fa3coa | cytosol | 6.2.1.3 | NZ_CP016211_1_3178765_3177107 or NZ_CP016211_1_8035428_8036978 | -
FACOAL160(ISO) | ATP + CoA + fa6 → AMP + PPi + fa6coa | cytosol | 6.2.1.3 | NZ_CP016211_1_3178765_3177107 or NZ_CP016211_1_8035428_8036978 | -
FACOAL170(anteiso) | ATP + CoA + fa12 → AMP + PPi + fa12coa | cytosol | 6.2.1.3 | NZ_CP016211_1_3178765_3177107 or NZ_CP016211_1_8035428_8036978 | -
FACOAL170(ISO) | ATP + CoA + fa11 → AMP + PPi + fa11coa | cytosol | 6.2.1.3 | NZ_CP016211_1_3178765_3177107 or NZ_CP016211_1_8035428_8036978 | -
acyl-coenzyme A ligase | ATP + CoA + Myristic acid → H+ + AMP + PPi + Myristoyl-CoA | cytosol | 6.2.1.3 | NZ_CP016211_1_3178765_3177107 or NZ_CP016211_1_8035428_8036978 | -
fatty-acid-CoA ligase (decanoate transport via vectoral Co-A coupling) | ATP [cytosol] + CoA [cytosol] + H+ [extracellular space] + Decanoate [extracellular space] → 2 H+ [cytosol] + AMP [cytosol] + PPi [cytosol] + Decanoyl-CoA [cytosol] | several | 6.2.1.3 | NZ_CP016211_1_3178765_3177107 or NZ_CP016211_1_8035428_8036978 | -
fatty-acid-CoA ligase (dodecanoate transport via vectoral Co-A coupling) | ATP [cytosol] + CoA [cytosol] + H+ [extracellular space] + ddca [extracellular space] → 2 H+ [cytosol] + AMP [cytosol] + PPi [cytosol] + Lauroyl-CoA [cytosol] | several | 6.2.1.3 | NZ_CP016211_1_3178765_3177107 or NZ_CP016211_1_8035428_8036978 | -
fatty-acid-CoA ligase (tetradecanoate transport via vectoral Co-A coupling) | ATP [cytosol] + CoA [cytosol] + H+ [extracellular space] + Myristic acid [extracellular space] → 2 H+ [cytosol] + AMP [cytosol] + PPi [cytosol] + Myristoyl-CoA [cytosol] | several | 6.2.1.3 | NZ_CP016211_1_3178765_3177107 or NZ_CP016211_1_8035428_8036978 | -
fatty-acid-CoA ligase (tetradecenoate transport via vectoral Co-A coupling) | ATP [cytosol] + CoA [cytosol] + H+ [extracellular space] + tetradecenoate [extracellular space] → H+ [cytosol] + AMP [cytosol] + PPi [cytosol] + Tetradecenoyl-CoA [cytosol] | several | 6.2.1.3 | NZ_CP016211_1_3178765_3177107 or NZ_CP016211_1_8035428_8036978 | -
fatty-acid-CoA ligase (hexadecanoate transport via vectoral Co-A coupling) | ATP [cytosol] + CoA [cytosol] + H+ [extracellular space] + Palmitate [extracellular space] → 2 H+ [cytosol] + AMP [cytosol] + PPi [cytosol] + Palmitoyl-CoA [cytosol] | several | 6.2.1.3 | NZ_CP016211_1_3178765_3177107 or NZ_CP016211_1_8035428_8036978 | -
fatty-acid-CoA ligase (hexadecenoate transport via vectoral Co-A coupling) | ATP [cytosol] + CoA [cytosol] + H+ [extracellular space] + hexadecenoate [extracellular space] → H+ [cytosol] + AMP [cytosol] + PPi [cytosol] + Hexadecenoyl-CoA [cytosol] | several | 6.2.1.3 | NZ_CP016211_1_3178765_3177107 or NZ_CP016211_1_8035428_8036978 | -
fatty-acid-CoA ligase (octadecanoate transport via vectoral Co-A coupling) | ATP [cytosol] + CoA [cytosol] + H+ [extracellular space] + ocdca [extracellular space] → 2 H+ [cytosol] + AMP [cytosol] + PPi [cytosol] + strcoa [cytosol] | several | 6.2.1.3 | NZ_CP016211_1_3178765_3177107 or NZ_CP016211_1_8035428_8036978 | -
fatty-acid-CoA ligase (octadecenoate transport via vectoral Co-A coupling) | ATP [cytosol] + CoA [cytosol] + H+ [extracellular space] + octadecenoate [extracellular space] → H+ [cytosol] + AMP [cytosol] + PPi [cytosol] + Octadecenoyl-CoA [cytosol] | several | 6.2.1.3 | NZ_CP016211_1_3178765_3177107 or NZ_CP016211_1_8035428_8036978 | -
fatty-acid-CoA ligase (hexanoate transport via vectoral Co-A coupling) | ATP [cytosol] + CoA [cytosol] + H+ [extracellular space] + Hexanoate [extracellular space] → 2 H+ [cytosol] + AMP [cytosol] + PPi [cytosol] + Hexanoyl-CoA [cytosol] | several | 6.2.1.3 | NZ_CP016211_1_3178765_3177107 or NZ_CP016211_1_8035428_8036978 | -
fatty-acid-CoA ligase (octanoate transport via vectoral Co-A coupling) | ATP [cytosol] + CoA [cytosol] + H+ [extracellular space] + octanoate [extracellular space] → 2 H+ [cytosol] + AMP [cytosol] + PPi [cytosol] + Octanoyl-CoA [cytosol] | several | 6.2.1.3 | NZ_CP016211_1_3178765_3177107 or NZ_CP016211_1_8035428_8036978 | -
octanoyl-CoA ligase | ATP + CoA + octanoate → H+ + AMP + PPi + Octanoyl-CoA | cytosol | 6.2.1.3 | NZ_CP016211_1_3178765_3177107 or NZ_CP016211_1_8035428_8036978 | -
fatty-acid--CoA ligase (octadecynoate) | ATP + CoA + octadecynoate → AMP + PPi + Octadecynoyl-CoA | cytosol | 6.2.1.3 | NZ_CP016211_1_3178765_3177107 or NZ_CP016211_1_8035428_8036978 | -
acyl-coenzyme A ligase | ATP + CoA + ocdca → H+ + AMP + PPi + strcoa | cytosol | 6.2.1.3 | NZ_CP016211_1_3178765_3177107 or NZ_CP016211_1_8035428_8036978 | -
acyl-coenzyme A ligase | ATP + CoA + ddca → H+ + AMP + PPi + Lauroyl-CoA | cytosol | 6.2.1.3 | NZ_CP016211_1_3178765_3177107 or NZ_CP016211_1_8035428_8036978 | -
fatty-acid--CoA ligase (decanoate), peroxisomal | ATP + CoA + Decanoate → H+ + AMP + PPi + Decanoyl-CoA | cytosol | 6.2.1.3 | NZ_CP016211_1_3178765_3177107 or NZ_CP016211_1_8035428_8036978 | -
fatty-acid--CoA ligase (Iso-C16:1) | ATP + CoA + Fatty acid (Iso-C16:1) ⇌ H+ + AMP + PPi + Iso-C16:1 CoA | cytosol | 6.2.1.3 | NZ_CP016211_1_3178765_3177107 or NZ_CP016211_1_8035428_8036978 | -
fatty-acid--CoA ligase (anteiso-C17:1) | ATP + CoA + Fatty acid (Anteiso-C17:1) ⇌ H+ + AMP + PPi + Anteiso-C17:1 CoA | cytosol | 6.2.1.3 | NZ_CP016211_1_3178765_3177107 or NZ_CP016211_1_8035428_8036978 | -
fatty-acid--CoA ligase (Iso-C17:1) | ATP + CoA + Fatty acid (Iso-C17:1) ⇌ H+ + AMP + PPi + Iso-C17:1 CoA | cytosol | 6.2.1.3 | NZ_CP016211_1_3178765_3177107 or NZ_CP016211_1_8035428_8036978 | -
fatty-acid--CoA ligase (Iso-C14:0) | ATP + CoA + fa1 → AMP + PPi + Iso-C14:0 CoA | cytosol | 6.2.1.3 | NZ_CP016211_1_3178765_3177107 or NZ_CP016211_1_8035428_8036978 | -
fatty-acid--CoA ligase (anteiso-C15:0) | ATP + CoA + fa4 → AMP + PPi + Anteiso-C15:0 CoA | cytosol | 6.2.1.3 | NZ_CP016211_1_3178765_3177107 or NZ_CP016211_1_8035428_8036978 | -
fatty-acid--CoA ligase (Iso-C15:0) | ATP + CoA + fa3 → AMP + PPi + Iso-C15:0 CoA | cytosol | 6.2.1.3 | NZ_CP016211_1_3178765_3177107 or NZ_CP016211_1_8035428_8036978 | -
fatty-acid--CoA ligase (Iso-C16:0) | ATP + CoA + fa6 → AMP + PPi + Iso-C16:0 CoA | cytosol | 6.2.1.3 | NZ_CP016211_1_3178765_3177107 or NZ_CP016211_1_8035428_8036978 | -
fatty-acid--CoA ligase (Iso-C17:0) | ATP + CoA + fa11 → AMP + PPi + Iso-C17:0 CoA | cytosol | 6.2.1.3 | NZ_CP016211_1_3178765_3177107 or NZ_CP016211_1_8035428_8036978 | -
acyl coa transferase (c18:1(c9)) | ATP + CoA + Oleate → H+ + AMP + PPi + cis-octadec-9-enoyl-coa | cytosol | 6.2.1.3 | NZ_CP016211_1_3178765_3177107 or NZ_CP016211_1_8035428_8036978 | -

Subsystem: alkane biosynthesis II